Organism: Pseudozyma flocculosa. Proteins placed by automatic annotation (unreviewed entries).

Sub-pathway: L-histidine from 5-phospho-alpha-D-ribose 1-diphosphate
Step 1 of 9: ATP phosphoribosyltransferase (EC 2.4.2.17). Genes: PSFLO_05742 (A0A5C3F7U2)
  1-(5-phospho-beta-D-ribosyl)-ATP + diphosphate = 5-phospho-alpha-D-ribose 1-diphosphate + ATP [RHEA:18473]
Step 3 of 9: phosphoribosyl-AMP cyclohydrolase (EC 3.5.4.19); phosphoribosyl-ATP diphosphatase (EC 3.6.1.31); histidinol dehydrogenase (EC 1.1.1.23). Genes: PSFLO_06251 (A0A5C3FBM1)
  1-(5-phospho-beta-D-ribosyl)-5'-AMP + H2O = 1-(5-phospho-beta-D-ribosyl)-5-[(5-phospho-beta-D-ribosylamino)methylideneamino]imidazole-4-carboxamide [RHEA:20049]
  1-(5-phospho-beta-D-ribosyl)-ATP + H2O = 1-(5-phospho-beta-D-ribosyl)-5'-AMP + diphosphate + H(+) [RHEA:22828]
  L-histidinol + 2 NAD(+) + H2O = L-histidine + 2 NADH + 3 H(+) [RHEA:20641]
Step 4 of 9: 1-(5-phosphoribosyl)-5-[(5-phosphoribosylamino)methylideneamino]imidazole-4-carboxamide isomerase (EC 5.3.1.16). Genes: PSFLO_05967 (A0A5C3FA11)
  1-(5-phospho-beta-D-ribosyl)-5-[(5-phospho-beta-D-ribosylamino)methylideneamino]imidazole-4-carboxamide = 5-[(5-phospho-1-deoxy-D-ribulos-1-ylimino)methylamino]-1-(5-phospho-beta-D-ribosyl)imidazole-4-carboxamide [RHEA:15469]
Step 5 of 9: imidazole glycerol-phosphate synthase (EC 4.3.2.10); glutaminase (EC 3.5.1.2). Genes: PSFLO_01185 (A0A5C3ETN2)
  5-[(5-phospho-1-deoxy-D-ribulos-1-ylimino)methylamino]-1-(5-phospho-beta-D-ribosyl)imidazole-4-carboxamide + L-glutamine = D-erythro-1-(imidazol-4-yl)glycerol 3-phosphate + 5-amino-1-(5-phospho-beta-D-ribosyl)imidazole-4-carboxamide + L-glutamate + H(+) [RHEA:24793]
  L-glutamine + H2O = L-glutamate + NH4(+) [RHEA:15889]
Step 6 of 9: imidazoleglycerol-phosphate dehydratase (EC 4.2.1.19). Genes: PSFLO_05309 (A0A5C3F5Q2)
  D-erythro-1-(imidazol-4-yl)glycerol 3-phosphate = 3-(imidazol-4-yl)-2-oxopropyl phosphate + H2O [RHEA:11040]
Step 8 of 9: histidinol-phosphatase (EC 3.1.3.15). Genes: PSFLO_02586 (A0A5C3EXY8)
  L-histidinol phosphate + H2O = L-histidinol + phosphate [RHEA:14465]

Pathway: L-histidine biosynthesis (amino-acid biosynthesis) in Pseudozyma flocculosa.
